Pathway: Flagellar assembly - Romboutsia sp. CE17
KEGG pathway roc02040
Organism: Romboutsia sp. CE17 (Prokaryotes > Bacteria > Clostridia > Romboutsia)
Projected from a reference pathway through KEGG orthologs, so not all of it need apply to this organism.
Class: Cellular Processes > Cell motility

## Genes
  HF520_04535: sigma-70 family RNA polymerase sigma factor [K03086]
  rpoD (HF520_07865): RNA polymerase sigma factor RpoD [K03086]
  rpoN (HF520_00015): RNA polymerase factor sigma-54 [K03092]
